AGORA2 Faecalibacterium prausnitzii ERR2221188: Aminosugar metabolism
Organism: Faecalibacterium prausnitzii ERR2221188
11 reactions and 12 genes.

1. N-Acetylneuraminate lyase, EC 4.1.3.3
   N-acetylneuraminate -> N-acetyl-D-mannosamine + Pyruvate  (cytosol)
   Genes: ERR2221188.contigs.RAST.CDS.2345

2. N-acetylmannosamine 6-phosphate epimerase, EC 5.1.3.9
   N-acetyl-D-mannosamine 6-phosphate(2-) <-> N-acetyl-D-glucosamine 6-phosphate(2-)  (cytosol)
   Genes: ERR2221188.contigs.RAST.CDS.2343

3. N-Acetylglucosamine-6-Phosphate Deacetylase, EC 3.5.1.25
   N-acetyl-D-glucosamine 6-phosphate(2-) + H2O -> Acetate + D-Glucosamine 6-phosphate  (cytosol)
   Genes: ERR2221188.contigs.RAST.CDS.2984 or ERR2221188.contigs.RAST.CDS.1462

4. Glucosamine-6-Phosphate Deaminase, EC 3.5.99.6
   D-Glucosamine 6-phosphate + H2O -> D-Fructose 6-phosphate + Ammonium  (cytosol)
   Genes: ERR2221188.contigs.RAST.CDS.2985

5. Glutamine-Fructose-6-Phosphate Transaminase, EC 2.6.1.16
   D-Fructose 6-phosphate + L-glutamine -> D-Glucosamine 6-phosphate + L-glutamate  (cytosol)
   Genes: ERR2221188.contigs.RAST.CDS.1311

6. UDP-N-Acetylglucosamine Diphosphorylase, EC 2.7.7.23
   N-Acetyl-D-glucosamine 1-phosphate + H+ + UTP -> Diphosphate + UDP-N-acetyl-alpha-D-glucosamine(2-)  (cytosol)
   Genes: ERR2221188.contigs.RAST.CDS.860 and ERR2221188.contigs.RAST.CDS.860

7. UDP-N-acetylglucosamine 2-epimerase, EC 5.1.3.14
   UDP-N-acetyl-alpha-D-glucosamine(2-) <-> UDP-N-acetyl-D-mannosamine  (cytosol)

8. beta-1,4-N-acetylmannosaminyltransferase, EC 2.4.1.187
   UDP-N-acetyl-D-mannosamine + Undecaprenyl diphospho N-acetyl-glucosamine <-> N-Acetyl-beta-D-mannosaminyl-1,4-N-acetyl-D- glucosaminyldiphosphoundecaprenol + H+ + UDP  (cytosol)

9. UDP-N-Acetylglucosamine 4-Epimerase, EC 5.1.3.7
   UDP-N-acetyl-alpha-D-glucosamine(2-) <-> UDP-N-acetyl-D-galactosamine(2-)  (cytosol)
   Genes: ERR2221188.contigs.RAST.CDS.1845 or ERR2221188.contigs.RAST.CDS.3083

10. UDP-N-acetylglucosamine 1-carboxyvinyltransferase (EC 2.5.1.7)
   Phosphoenolpyruvate + UDP-N-acetyl-alpha-D-glucosamine(2-) <-> phosphate + UDP-N-acetyl-3-O-(1-carboxyvinyl)-D-glucosamine  (cytosol)
   Genes: ERR2221188.contigs.RAST.CDS.1587 or ERR2221188.contigs.RAST.CDS.1049

11. UDPgalactopyranose mutase, EC 5.4.99.9
   UDP-D-galactose(2-) -> UDP-D-galacto-1,4-furanose  (cytosol)
   Genes: ERR2221188.contigs.RAST.CDS.2046